Organism: Gluconobacter oxydans 621H. Proteins placed by automatic annotation (unreviewed entries).

Sub-pathway: L-glutamate from L-proline
Step 2 of 2: L-glutamate gamma-semialdehyde dehydrogenase (EC 1.2.1.88); proline dehydrogenase (EC 1.5.5.2). Genes: GOX2117 (Q5FP43)
  L-glutamate 5-semialdehyde + NAD(+) + H2O = L-glutamate + NADH + 2 H(+) [RHEA:30235]
  L-proline + a quinone = (S)-1-pyrroline-5-carboxylate + a quinol + H(+) [RHEA:23784]

Pathway: L-proline degradation into L-glutamate (amino-acid degradation) in Gluconobacter oxydans 621H.
